L-arginine biosynthesis in Endozoicomonas numazuensis

Class: Amino-acid biosynthesis. Proteins placed by automatic annotation (unreviewed entries).

Sub-pathway: N(2)-acetyl-L-ornithine from L-glutamate
Step 1 of 4: amino-acid N-acetyltransferase (EC 2.3.1.1). Genes: argA (GZ78_05245, A0A081NLP6)
  L-glutamate + acetyl-CoA = N-acetyl-L-glutamate + CoA + H(+) [RHEA:24292]
Step 1 of 4: amino-acid N-acetyltransferase (EC 2.3.1.1); glutamate N-acetyltransferase (EC 2.3.1.35). Genes: argJ (GZ78_18865, A0A081NE80)
  L-glutamate + acetyl-CoA = N-acetyl-L-glutamate + CoA + H(+) [RHEA:24292]
  N(2)-acetyl-L-ornithine + L-glutamate = N-acetyl-L-glutamate + L-ornithine [RHEA:15349]
Step 2 of 4: acetylglutamate kinase (EC 2.7.2.8). Genes: argB (GZ78_08350, A0A081NGX2)
  N-acetyl-L-glutamate + ATP = N-acetyl-L-glutamyl 5-phosphate + ADP [RHEA:14629]
Step 3 of 4: N-acetyl-gamma-glutamyl-phosphate reductase (EC 1.2.1.38). Genes: argC (GZ78_03615, A0A081NKY3)
  N-acetyl-L-glutamate 5-semialdehyde + phosphate + NADP(+) = N-acetyl-L-glutamyl 5-phosphate + NADPH + H(+) [RHEA:21588]
Step 4 of 4: acetylornithine transaminase (EC 2.6.1.11). Genes: argD (GZ78_03815, A0A081NL18)
  N(2)-acetyl-L-ornithine + 2-oxoglutarate = N-acetyl-L-glutamate 5-semialdehyde + L-glutamate [RHEA:18049]

Sub-pathway: carbamoyl phosphate from bicarbonate
Step 1 of 1: carbamoyl-phosphate synthase (glutamine-hydrolyzing) (EC 6.3.5.5). Genes: carA (GZ78_20075, A0A081NER2)
  hydrogencarbonate + L-glutamine + 2 ATP + H2O = carbamoyl phosphate + L-glutamate + 2 ADP + phosphate + 2 H(+) [RHEA:18633]
  L-glutamine + H2O = L-glutamate + NH4(+) [RHEA:15889]
Step 1 of 1: carbamoyl-phosphate synthase (glutamine-hydrolyzing) (EC 6.3.5.5); carbamoyl-phosphate synthase (ammonia) (EC 6.3.4.16). Genes: carB (GZ78_20080, A0A081NER3)
  hydrogencarbonate + L-glutamine + 2 ATP + H2O = carbamoyl phosphate + L-glutamate + 2 ADP + phosphate + 2 H(+) [RHEA:18633]
  hydrogencarbonate + NH4(+) + 2 ATP = carbamoyl phosphate + 2 ADP + phosphate + 2 H(+) [RHEA:18029]

Sub-pathway: L-arginine from L-ornithine and carbamoyl phosphate
Step 2 of 3: argininosuccinate synthase (EC 6.3.4.5). Genes: argG (GZ78_18795, A0A081NE69)
  L-citrulline + L-aspartate + ATP = 2-(N(omega)-L-arginino)succinate + AMP + diphosphate + H(+) [RHEA:10932]
Step 3 of 3: argininosuccinate lyase (EC 4.3.2.1). Genes: argH (GZ78_12375, A0A081NIN7)
  2-(N(omega)-L-arginino)succinate = fumarate + L-arginine [RHEA:24020]

Not placed at a step:
Other members. Genes: argR (GZ78_01200, A0A081NJX2)
